PpGpp biosynthesis in Mixta tenebrionis

Class: Purine metabolism. Proteins placed by automatic annotation (unreviewed entries).

Sub-pathway: ppGpp from GDP
Step 1 of 1: guanosine-3',5'-bis(diphosphate) 3'-diphosphatase (EC 3.1.7.2). Genes: spoT (FKM52_18225, A0A506V3W5)
  guanosine 3',5'-bis(diphosphate) + H2O = GDP + diphosphate + H(+) [RHEA:14253]

Sub-pathway: ppGpp from GTP
Step 2 of 2: guanosine-5'-triphosphate,3'-diphosphate diphosphatase (EC 3.6.1.40). Genes: gppA (FKM52_18685, A0A506V428)
  guanosine 3'-diphosphate 5'-triphosphate + H2O = guanosine 3',5'-bis(diphosphate) + phosphate + H(+) [RHEA:13073]
